Photosystem II in Calothrix PCC 7507

Genome GCF_000316575.1 (Cyanobacteriota); 23 of 26 orthologous groups present.

- PsbA, Photosystem II reaction center D1, PsbA (COG5716): CAL7507_RS01205 (WP_015126585.1, 352 aa), CAL7507_RS01235 (WP_015126591.1, 363 aa), CAL7507_RS01240 (WP_144051279.1, 403 aa), CAL7507_RS02050 (WP_015126756.1, 360 aa), CAL7507_RS03050 (WP_015126955.1, 360 aa), CAL7507_RS18200 (WP_015129954.1, 351 aa)
- PsbB, Photosystem II reaction center chlorophyll a-binding protein CP47, PsbB (COG5717): CAL7507_RS01195 (WP_015126583.1, 510 aa), CAL7507_RS09110 (WP_015128170.1, 509 aa)
- PsbC, Photosystem II reaction center chlorophyll a-binding protein CP43, PsbC (COG5718): CAL7507_RS01200 (WP_015126584.1, 468 aa), CAL7507_RS24250 (WP_015131128.1, 462 aa)
- PsbE, Photosystem II cytochrome b559 alpha subunit, PsbE (COG5720): CAL7507_RS08085 (WP_015127972.1, 82 aa)
- PsbF, Photosystem II cytochrome b559 beta chain, PsbF (COG5721): CAL7507_RS08080 (WP_015127971.1, 46 aa)
- PsbH, Photosystem II reaction center 10 kDa phosphoprotein, PsbH (COG5722): CAL7507_RS15435 (WP_015129401.1, 67 aa)
- PsbJ, Photosystem II reaction center protein J, PsbJ (COG5724): CAL7507_RS30610 (WP_015127969.1, 40 aa)
- PsbL, Photosystem II reaction center protein L, PsbL (COG5726): CAL7507_RS30615 (WP_015127970.1, 40 aa)
- PsbM, Photosystem II reaction center protein M, PsbM (COG5727): CAL7507_RS30400 (WP_015113622.1, 38 aa)
- PsbN, Photosystem II reaction center protein N, PsbN (COG5728): CAL7507_RS30850 (WP_015129402.1, 43 aa)
- PsbO, Photosystem II reaction center Mn-stabilizing protein, PsbO (COG5729): CAL7507_RS08050 (WP_015127963.1, 278 aa)
- PsbP, Photosystem II reaction center protein P, PsbP (COG5730): CAL7507_RS29910 (WP_015132230.1, 181 aa)
- PsbT, Photosystem II reaction center protein T, PsbT/Ycf8 (COG5731): CAL7507_RS30705 (WP_015128169.1, 35 aa)
- PsbW, Photosystem II reaction center protein W, PsbW/Psb28/Ycf79 (COG5732): CAL7507_RS08310 (WP_015128019.1, 112 aa)
- PsbX, Photosystem II reaction center protein X, PsbX (COG5733): CAL7507_RS30720 (WP_015128422.1, 39 aa)
- PsbY, Photosystem II reaction center protein Y, PsbY (COG5734): CAL7507_RS08230 (WP_015128003.1, 41 aa)
- PsbZ, Photosystem II reaction center protein Z, PsbZ/Ycf9 (COG5735): CAL7507_RS12410 (WP_015128818.1, 62 aa)
- Psb27, Photosystem II reaction center 11 kD protein, Psb27 (COG5736): CAL7507_RS09765 (WP_042341261.1, 131 aa)
- PsbU, Photosystem II 12 kDa extrinsic protein PsbU (COG5737): CAL7507_RS25650 (WP_042342511.1, 141 aa)
- PsbV, Photosystem II cytochrome c550, PsbV (COG5738): CAL7507_RS01180 (WP_015126580.1, 163 aa), CAL7507_RS27995 (WP_015131857.1, 163 aa)
- PsbQ, Photosystem II oxygen-evolving enhancer PsbQ/CyanoQ (COG5739): CAL7507_RS03570 (WP_015127060.1, 149 aa)
- THF1, Photosystem II biogenesis protein Psb29 (thylakoid formation protein THF1) (COG5740): CAL7507_RS18450 (WP_015130001.1, 235 aa)
- Ycf12, Photosystem II subunit Psb30 (=Ycf12) (COG5741): CAL7507_RS01645 (WP_015126676.1, 40 aa)
Not found in this genome: PsbD (COG5719), PsbI (COG5723), PsbK (COG5725)
